Pinene, camphor and geraniol degradation - Ruegeria pomeroyi
KEGG pathway sil00907
Organism: Ruegeria pomeroyi (Prokaryotes > Bacteria > Alphaproteobacteria > Ruegeria)
Derived from the reference map by orthology, which does not show that the pathway is active here.
Class: Metabolism > Metabolism of terpenoids and polyketides

Reactions:
  Geranoyl-CoA => 3-(4-Methylpent-3-en-1-yl)pent-2-enedioyl-CoA. ATP + Geranoyl-CoA + HCO3- <=> ADP + Orthophosphate + 3-(4-Methylpent-3-en-1-yl)pent-2-enedioyl-CoA (R03494, EC 6.4.1.5). Catalysed by geranyl-CoA carboxylase alpha subunit: SPO0579; geranyl-CoA carboxylase beta subunit: SPO0578.
  3-Hydroxy-3-(4-methylpent-3-en-1-yl)glutaryl-CoA => 7-Methyl-3-oxo-6-octenoyl-CoA. 3-Hydroxy-3-(4-methylpent-3-en-1-yl)glutaryl-CoA <=> 7-Methyl-3-oxo-6-octenoyl-CoA + Acetate (R08090, EC 4.1.3.4). Catalysed by hydroxymethylglutaryl-CoA lyase: mvaB (SPO2788).
  7-Methyl-3-oxo-6-octenoyl-CoA => 5-Methylhex-4-enoyl-CoA. 7-Methyl-3-oxo-6-octenoyl-CoA + CoA <=> 5-Methylhex-4-enoyl-CoA + Acetyl-CoA (R08091, EC 2.3.1.16). Catalysed by acetyl-CoA acyltransferase: SPO0773.
  (2E)-5-Methylhexa-2,4-dienoyl-CoA => 3-Hydroxy-5-methylhex-4-enoyl-CoA. (2E)-5-Methylhexa-2,4-dienoyl-CoA + H2O <=> 3-Hydroxy-5-methylhex-4-enoyl-CoA (R08093, EC 4.2.1.17). Catalysed by 3-hydroxyacyl-CoA dehydrogenase / enoyl-CoA hydratase / 3-hydroxybutyryl-CoA epimerase: fabJ-1 (SPO2920), fabJ-2 (SPOA0424).
  3-Hydroxy-5-methylhex-4-enoyl-CoA => 5-Methyl-3-oxo-4-hexenoyl-CoA. 3-Hydroxy-5-methylhex-4-enoyl-CoA + NAD+ <=> 5-Methyl-3-oxo-4-hexenoyl-CoA + NADH + H+ (R08094, EC 1.1.1.35). Catalysed by 3-hydroxyacyl-CoA dehydrogenase / enoyl-CoA hydratase / 3-hydroxybutyryl-CoA epimerase: fabJ-1, fabJ-2.
  5-Methyl-3-oxo-4-hexenoyl-CoA => 3-Methylcrotonyl-CoA. 5-Methyl-3-oxo-4-hexenoyl-CoA + CoA <=> 3-Methylcrotonyl-CoA + Acetyl-CoA (R08095, EC 2.3.1.16). Catalysed by acetyl-CoA acyltransferase: SPO0773.
  cis-2-Methyl-5-isopropylhexa-2,5-dienoyl-CoA => 3-Hydroxy-2,6-dimethyl-5-methylene-heptanoyl-CoA. cis-2-Methyl-5-isopropylhexa-2,5-dienoyl-CoA + H2O <=> 3-Hydroxy-2,6-dimethyl-5-methylene-heptanoyl-CoA (R06411, EC 4.2.1.17). Catalysed by 3-hydroxyacyl-CoA dehydrogenase / enoyl-CoA hydratase / 3-hydroxybutyryl-CoA epimerase: fabJ-1, fabJ-2.
  trans-2-Methyl-5-isopropylhexa-2,5-dienoyl-CoA => 3-Hydroxy-2,6-dimethyl-5-methylene-heptanoyl-CoA. trans-2-Methyl-5-isopropylhexa-2,5-dienoyl-CoA + H2O <=> 3-Hydroxy-2,6-dimethyl-5-methylene-heptanoyl-CoA (R06412, EC 4.2.1.17). Catalysed by 3-hydroxyacyl-CoA dehydrogenase / enoyl-CoA hydratase / 3-hydroxybutyryl-CoA epimerase: fabJ-1, fabJ-2.

Compounds on the reference map, across all species:
Acetyl-CoA; 2-Methylpropanoyl-CoA; (+)-Camphor; (-)-Camphor; 3-(4-Methylpent-3-en-1-yl)pent-2-enedioyl-CoA; Geranial; Geraniol; Geranoyl-CoA; alpha-Pinene-oxide; 5-Oxo-1,2-campholide; (+)-Bornane-2,5-dione; 3-Methylcrotonyl-CoA; (+)-exo-5-Hydroxycamphor; (Z)-2-Methyl-5-isopropylhexa-2,5-dienal; 3-Hydroxy-3-(4-methylpent-3-en-1-yl)glutaryl-CoA; [(1R)-2,2,3-Trimethyl-5-oxocyclopent-3-enyl]acetyl-CoA; cis-Citral; (R)-(+)-Citronellal; beta-Citronellol; Nerol; alpha-Pinene; Pinocarvone; (S)-(-)-Citronellal; (-)-Citronellol; Myrtenol; Myrtenal; Myrtenic acid; Pinocarveol; trans-2-Methyl-5-isopropylhexa-2,5-dienal; trans-2-Methyl-5-isopropylhexa-2,5-dienoic acid; cis-2-Methyl-5-isopropylhexa-2,5-dienoic acid; trans-2-Methyl-5-isopropylhexa-2,5-dienoyl-CoA; cis-2-Methyl-5-isopropylhexa-2,5-dienoyl-CoA; 3-Hydroxy-2,6-dimethyl-5-methylene-heptanoyl-CoA; 2,6-Dimethyl-5-methylene-3-oxo-heptanoyl-CoA; 3-Isopropylbut-3-enoyl-CoA; 3-Isopropyl-3-butenoic acid; Geranic acid; Citronellate; Citronellyl-CoA; trans-Geranyl-CoA; 7-Methyl-3-oxo-6-octenoyl-CoA; (2E)-5-Methylhexa-2,4-dienoyl-CoA; 3-Hydroxy-5-methylhex-4-enoyl-CoA; 5-Methylhex-4-enoyl-CoA; 5-Methyl-3-oxo-4-hexenoyl-CoA; [(1R)-2,2,3-Trimethyl-5-oxocyclopent-3-enyl]acetate; Bornane-2,6-dione; [(2R)-3,3,4-Trimethyl-6-oxo-3,6-dihydro-1H-pyran-2-yl]acetyl-CoA; (+)-6-exo-Hydroxycamphor; (+)-6-endo-Hydroxycamphor; [(1S)-4-Hydroxy-2,2,3-trimethylcyclopent-3-enyl]acetate; (-)-Bornane-2,5-dione; (-)-5-Oxo-1,2-campholide; (-)-3-exo-Hydroxycamphor

Related pathways:
  Valine, leucine and isoleucine degradation
